MapMan bin: Chromatin organisation > post-translational histone modification > histone arginine methylation > histone methylase (PRMT1)
Species: Hordeum vulgare
Database: MapMan bin assignment (PLAZA 5.0)
Identifier: 12.3.4.1
Parent bin: Chromatin organisation > post-translational histone modification > histone arginine methylation

Genes assigned to this bin (1):
- Horvu_MOREX_5H01G320500
